Pathway: Bacterial secretion system - Campylobacter devanensis
KEGG pathway cdev03070
Organism: Campylobacter devanensis (Prokaryotes > Bacteria > Campylobacterota > Campylobacter)
Genes are placed on KEGG's reference pathway by orthology. The organism may not use every step.
Class: Environmental Information Processing > Membrane transport

Gram-negative bacteria secrete a wide range of proteins whose functions include biogenesis of organelles, such as pilli and flagella, nutrient acquisition, virulence, and efflux of drugs and other toxins. Six distinct secretion systems have been shown to mediate protein export through the inner and outer membranes of Gram-negative bacteria. These pathways are highly conserved throughout the Gram-negative bacterial species. In Gram-positive bacteria, secreted proteins are commonly translocated across the single membrane by the Sec pathway or the two-arginine (Tat) pathway.

Genes:
ctsD (CIGN_1273): general secretion pathway protein D [K02453]
ctsE (CIGN_1447): general secretion pathway protein E [K02454; EC 7.4.2.8]
secA (CIGN_0522): preprotein translocase subunit SecA [K03070; EC 7.4.2.8]
secE (CIGN_1196): preprotein translocase subunit SecE [K03073]
secF (CIGN_0532): preprotein translocase subunit SecF [K03074]
secG (CIGN_0092): preprotein translocase subunit SecG [K03075]
secY (CIGN_1562): preprotein translocase subunit SecY [K03076]
ffh (CIGN_1180): signal recognition particle subunit SRP54 [K03106; EC 3.6.5.4]
ftsY (CIGN_0672): fused signal recognition particle receptor [K03110]
CIGN_1476: sec-independent protein translocase protein TatA [K03116]
CIGN_1075: sec-independent protein translocase protein TatB [K03117]
tatC (CIGN_1076): sec-independent protein translocase protein TatC [K03118]
yajC (CIGN_0530): preprotein translocase subunit YajC [K03210]
oxaA (CIGN_0487): YidC/Oxa1 family membrane protein insertase [K03217]
